Organism: Desulfobacca acetoxidans DSM 11109. Proteins placed by automatic annotation (unreviewed entries).

Sub-pathway: isopentenyl diphosphate from 1-deoxy-D-xylulose 5-phosphate
Step 1 of 6: 1-deoxy-D-xylulose-5-phosphate reductoisomerase (EC 1.1.1.267). Genes: dxr (Desac_2913, F2NE83)
  2-C-methyl-D-erythritol 4-phosphate + NADP(+) = 1-deoxy-D-xylulose 5-phosphate + NADPH + H(+) [RHEA:13717]
Step 2 of 6: 2-C-methyl-D-erythritol 4-phosphate cytidylyltransferase (EC 2.7.7.60). Genes: ispD (Desac_2834, F2NIU1)
  2-C-methyl-D-erythritol 4-phosphate + CTP + H(+) = 4-CDP-2-C-methyl-D-erythritol + diphosphate [RHEA:13429]
Step 3 of 6: 4-(cytidine 5'-diphospho)-2-C-methyl-D-erythritol kinase (EC 2.7.1.148). Genes: ispE (Desac_1280, F2NCK3)
  4-CDP-2-C-methyl-D-erythritol + ATP = 4-CDP-2-C-methyl-D-erythritol 2-phosphate + ADP + H(+) [RHEA:18437]
Step 4 of 6: 2-C-methyl-D-erythritol 2,4-cyclodiphosphate synthase (EC 4.6.1.12). Genes: ispF (Desac_2835, F2NIU2)
  4-CDP-2-C-methyl-D-erythritol 2-phosphate = 2-C-methyl-D-erythritol 2,4-cyclic diphosphate + CMP [RHEA:23864]
Step 5 of 6: (E)-4-hydroxy-3-methylbut-2-enyl-diphosphate synthase (flavodoxin) (EC 1.17.7.3). Genes: ispG (Desac_1610, F2NJE9)
  (2E)-4-hydroxy-3-methylbut-2-enyl diphosphate + oxidized [flavodoxin] + H2O + 2 H(+) = 2-C-methyl-D-erythritol 2,4-cyclic diphosphate + reduced [flavodoxin] [RHEA:43604]
Step 6 of 6: 4-hydroxy-3-methylbut-2-enyl diphosphate reductase (EC 1.17.7.4). Genes: ispH (Desac_1140, F2NCE0)
  dimethylallyl diphosphate + 2 oxidized [2Fe-2S]-[ferredoxin] + H2O = (2E)-4-hydroxy-3-methylbut-2-enyl diphosphate + 2 reduced [2Fe-2S]-[ferredoxin] + 2 H(+) [RHEA:24825]
  isopentenyl diphosphate + 2 oxidized [2Fe-2S]-[ferredoxin] + H2O = (2E)-4-hydroxy-3-methylbut-2-enyl diphosphate + 2 reduced [2Fe-2S]-[ferredoxin] + 2 H(+) [RHEA:24488]

Pathway: isopentenyl diphosphate biosynthesis via DXP pathway (isoprenoid biosynthesis) in Desulfobacca acetoxidans DSM 11109.
